Regulon: Glyma.08G168100 targets (part 2 of 2)
Species: Glycine max
Database: PlantRegMap
Method: promoter scan with the factor's binding motif, no further support

Genes with the motif in their promoter, continued:
Glyma.16G197400, Glyma.01G018100, Glyma.09G157700, Glyma.12G068900, Glyma.08G210700, Glyma.09G060100, Glyma.13G062600, Glyma.06G197300, Glyma.19G002000, Glyma.06G188500, Glyma.10G069200, Glyma.07G005300, Glyma.01G166200, Glyma.14G170700, Glyma.02G282600, Glyma.17G183100, Glyma.09G152900, Glyma.18G115400, Glyma.11G187700, Glyma.07G103900, Glyma.06G017200, Glyma.15G275000, Glyma.03G010800, Glyma.04G249100, Glyma.15G181300,
Glyma.15G200900, Glyma.12G084900, Glyma.01G019300, Glyma.09G142600, Glyma.16G018300, Glyma.18G106800, Glyma.10G093300, Glyma.09G078700, Glyma.08G039300, Glyma.19G006300, Glyma.11G255600, Glyma.20G084400, Glyma.07G178100, Glyma.13G125800, Glyma.03G002000, Glyma.12G202200, Glyma.01G013800, Glyma.17G047500, Glyma.10G042100, Glyma.17G206700, Glyma.14G012100, Glyma.14G024900, Glyma.04G106800, Glyma.15G070100, Glyma.05G030600,
Glyma.05G188900, Glyma.18G144400, Glyma.09G138500, Glyma.03G252100, Glyma.20G033900, Glyma.15G001700, Glyma.U033800, Glyma.11G226000, Glyma.07G016800, Glyma.17G105300, Glyma.06G277100, Glyma.11G011500, Glyma.12G165200, Glyma.09G068000, Glyma.05G205500, Glyma.05G171100, Glyma.14G069400, Glyma.02G230000, Glyma.19G038600, Glyma.06G114000, Glyma.09G185000, Glyma.17G232400, Glyma.18G128900, Glyma.01G122400, Glyma.06G198200,
Glyma.19G088900, Glyma.17G171200, Glyma.11G107700, Glyma.18G107000, Glyma.09G117600, Glyma.07G238700, Glyma.03G170500, Glyma.20G167000, Glyma.12G007200, Glyma.16G081400, Glyma.18G233600, Glyma.20G210300, Glyma.19G073300, Glyma.08G130600, Glyma.13G104700, Glyma.18G022900, Glyma.12G045200, Glyma.06G019400, Glyma.09G075200, Glyma.19G162000, Glyma.03G043200, Glyma.14G127900, Glyma.08G029100, Glyma.10G201100, Glyma.15G074600,
Glyma.19G101100, Glyma.02G045800, Glyma.10G260800, Glyma.11G228300, Glyma.01G019200, Glyma.18G082000, Glyma.09G259400, Glyma.19G103500, Glyma.11G193800, Glyma.13G301600, Glyma.02G238800, Glyma.10G265400, Glyma.06G125600, Glyma.19G167500, Glyma.09G215900, Glyma.03G238200, Glyma.16G019300, Glyma.04G117100, Glyma.06G205100, Glyma.02G206700, Glyma.12G000300, Glyma.12G119000, Glyma.13G361600, Glyma.01G011000, Glyma.13G137200,
Glyma.19G023000, Glyma.12G112300, Glyma.18G041700, Glyma.10G102000, Glyma.06G132100, Glyma.05G143900, Glyma.18G260800, Glyma.20G173300, Glyma.07G256400, Glyma.10G156300, Glyma.10G067600, Glyma.04G221200, Glyma.11G170500, Glyma.15G250600, Glyma.18G001300, Glyma.01G000300, Glyma.19G166000, Glyma.08G066000, Glyma.06G231000, Glyma.10G223100, Glyma.05G094500, Glyma.09G083200, Glyma.08G258800, Glyma.02G027600, Glyma.U001700,
Glyma.02G281600, Glyma.12G172900, Glyma.02G109700, Glyma.14G068000, Glyma.05G102500, Glyma.18G277200, Glyma.18G049800, Glyma.10G089600, Glyma.14G048300, Glyma.U013400, Glyma.19G057000, Glyma.01G220400, Glyma.18G031400, Glyma.08G219600, Glyma.17G241000, Glyma.07G200000, Glyma.15G203500, Glyma.02G163200, Glyma.02G252400, Glyma.20G240200, Glyma.10G183000, Glyma.11G038800, Glyma.11G227000, Glyma.06G297900, Glyma.04G167500,
Glyma.02G127200, Glyma.15G046100, Glyma.15G115200, Glyma.16G095500, Glyma.11G074200, Glyma.12G025500, Glyma.04G254500, Glyma.09G260400, Glyma.16G017000, Glyma.10G044800, Glyma.09G035700, Glyma.16G159100, Glyma.01G039600, Glyma.05G065400, Glyma.09G228600, Glyma.19G052000, Glyma.04G135700, Glyma.01G094900, Glyma.07G079900, Glyma.13G271700, Glyma.10G223300, Glyma.04G241200, Glyma.01G028800, Glyma.09G213300, Glyma.02G041100,
Glyma.09G155800, Glyma.01G193000, Glyma.17G051300, Glyma.11G141500, Glyma.10G030200, Glyma.05G196200, Glyma.19G066300, Glyma.03G137100, Glyma.20G249200, Glyma.14G042000, Glyma.16G075100, Glyma.20G032400, Glyma.08G269700, Glyma.12G221000, Glyma.05G143700, Glyma.04G074700, Glyma.13G171600, Glyma.08G312800, Glyma.12G222200, Glyma.02G286900, Glyma.16G166000, Glyma.10G013400, Glyma.02G200400, Glyma.13G344500, Glyma.08G019900,
Glyma.03G253600, Glyma.13G224100, Glyma.08G286000, Glyma.13G183300, Glyma.20G219500, Glyma.18G109900, Glyma.20G108100, Glyma.06G087300, Glyma.19G198700, Glyma.11G212900, Glyma.09G216000, Glyma.11G063500, Glyma.01G043000, Glyma.19G100400, Glyma.05G068100, Glyma.10G214400, Glyma.12G190300, Glyma.17G243400, Glyma.02G287900, Glyma.10G198300, Glyma.13G084900, Glyma.16G144500, Glyma.01G018500, Glyma.18G020500, Glyma.09G028400,
Glyma.05G068900, Glyma.06G226300, Glyma.15G119400, Glyma.07G151700, Glyma.19G061300, Glyma.20G034300, Glyma.05G152100, Glyma.19G251300, Glyma.09G102300, Glyma.04G173300, Glyma.16G166300, Glyma.16G217000, Glyma.02G190900, Glyma.20G146400, Glyma.14G123000, Glyma.04G173100, Glyma.01G121600, Glyma.08G362300, Glyma.07G269600, Glyma.17G170400, Glyma.08G090400, Glyma.01G231000, Glyma.08G281100, Glyma.08G232100, Glyma.18G023700,
Glyma.13G292600, Glyma.13G226100, Glyma.16G083900, Glyma.04G036200, Glyma.06G126600, Glyma.07G001600, Glyma.01G177300, Glyma.14G014300, Glyma.18G107100, Glyma.17G080900, Glyma.01G146400, Glyma.06G151100, Glyma.16G106800, Glyma.07G201800, Glyma.16G041700, Glyma.03G195800, Glyma.14G032300, Glyma.19G076800, Glyma.14G078000, Glyma.01G147000, Glyma.02G185800, Glyma.19G025500, Glyma.17G104800, Glyma.13G048700, Glyma.04G098100,
Glyma.06G280900, Glyma.06G293500, Glyma.08G142600, Glyma.13G212700, Glyma.18G050900, Glyma.07G242200, Glyma.04G167600, Glyma.04G228000, Glyma.13G297300, Glyma.13G046000, Glyma.19G057700, Glyma.18G139900, Glyma.16G028200, Glyma.10G220000, Glyma.14G129200, Glyma.12G020200, Glyma.13G201700, Glyma.11G014000, Glyma.04G191800, Glyma.02G028000, Glyma.14G116700, Glyma.18G175300, Glyma.19G157700, Glyma.05G231900, Glyma.07G273000,
Glyma.11G117500, Glyma.11G138200, Glyma.03G154700, Glyma.01G135800, Glyma.08G052000, Glyma.04G020100, Glyma.07G017900, Glyma.06G290600, Glyma.07G028600, Glyma.18G252800, Glyma.03G027500, Glyma.18G078300, Glyma.12G221300, Glyma.01G051100, Glyma.03G245600, Glyma.11G014300, Glyma.13G224400, Glyma.16G074400, Glyma.20G146800, Glyma.04G058500, Glyma.19G172000, Glyma.13G193900, Glyma.19G050900, Glyma.13G143800, Glyma.08G054700,
Glyma.13G273500, Glyma.12G193400, Glyma.03G173000, Glyma.18G091900, Glyma.17G065600, Glyma.19G247700, Glyma.12G048800, Glyma.18G213700, Glyma.08G146600, Glyma.20G090600, Glyma.12G035800, Glyma.06G228800, Glyma.20G109700, Glyma.02G011000, Glyma.18G161300, Glyma.19G066700, Glyma.08G144400, Glyma.09G276300, Glyma.06G216100, Glyma.07G118500, Glyma.12G223500, Glyma.13G243200, Glyma.03G252800, Glyma.14G111700, Glyma.17G027600,
Glyma.17G064100, Glyma.03G231400, Glyma.19G018800, Glyma.06G252900, Glyma.07G178200, Glyma.09G144700, Glyma.04G171900, Glyma.01G060700, Glyma.14G155100, Glyma.13G059400, Glyma.01G219500, Glyma.10G292200, Glyma.09G011600, Glyma.09G139800, Glyma.04G028600, Glyma.16G038700, Glyma.10G135200, Glyma.18G237200, Glyma.15G218100, Glyma.02G112400, Glyma.10G154000, Glyma.04G215900, Glyma.06G210600, Glyma.03G191300, Glyma.12G070000,
Glyma.01G143700, Glyma.06G223100, Glyma.06G164700, Glyma.06G268400, Glyma.06G316100, Glyma.02G033200, Glyma.08G339800, Glyma.06G118600, Glyma.16G148100, Glyma.11G097300, Glyma.03G000100, Glyma.08G030300, Glyma.13G223000, Glyma.13G073300, Glyma.U029200, Glyma.16G196800, Glyma.10G135600, Glyma.20G000900, Glyma.03G161400, Glyma.16G001200, Glyma.17G206300, Glyma.10G015700, Glyma.07G268300, Glyma.03G117200, Glyma.06G227500,
Glyma.09G258000, Glyma.10G065000, Glyma.06G147200, Glyma.15G154500, Glyma.12G200200, Glyma.14G039000, Glyma.14G195900, Glyma.04G065800, Glyma.U020100, Glyma.16G066200, Glyma.11G169700, Glyma.03G180100, Glyma.06G015600, Glyma.16G076000, Glyma.04G146900, Glyma.09G038200, Glyma.06G179600, Glyma.14G119600, Glyma.20G118800, Glyma.13G081400, Glyma.12G223900, Glyma.20G196200, Glyma.15G241000, Glyma.06G277300, Glyma.10G038800,
Glyma.04G196100, Glyma.04G254600, Glyma.12G052000, Glyma.09G257300, Glyma.10G151700, Glyma.05G049800, Glyma.15G175000, Glyma.18G104600, Glyma.05G201600, Glyma.11G189300, Glyma.09G135400, Glyma.17G175100, Glyma.14G054700, Glyma.02G166300, Glyma.08G359500, Glyma.09G175900, Glyma.14G134100, Glyma.04G051400, Glyma.03G133500, Glyma.01G053800, Glyma.08G226900, Glyma.16G045600, Glyma.05G144900, Glyma.01G050200, Glyma.06G204500,
Glyma.15G229000, Glyma.U015800, Glyma.08G157000, Glyma.03G149100, Glyma.12G122100, Glyma.06G191800, Glyma.20G163100, Glyma.11G099000, Glyma.13G003100, Glyma.02G255500, Glyma.13G156900, Glyma.13G314700, Glyma.02G163600, Glyma.10G023400, Glyma.03G048600, Glyma.17G139000, Glyma.13G059900, Glyma.13G080700, Glyma.05G235300, Glyma.05G072700, Glyma.14G003600, Glyma.18G143600, Glyma.20G006700, Glyma.14G020600, Glyma.18G157200,
Glyma.20G042800, Glyma.06G038900, Glyma.12G041200, Glyma.14G189300, Glyma.14G100200, Glyma.12G091600, Glyma.04G146700, Glyma.02G306200, Glyma.14G016600, Glyma.10G236300, Glyma.02G136000, Glyma.04G150300, Glyma.03G040400, Glyma.08G103300, Glyma.15G032300, Glyma.16G118300, Glyma.07G064500, Glyma.07G109100, Glyma.U004200, Glyma.10G098900, Glyma.19G131000, Glyma.06G158600, Glyma.20G212600, Glyma.18G155100, Glyma.05G134100,
Glyma.06G155700, Glyma.03G020100, Glyma.04G073000, Glyma.12G058800, Glyma.13G259300, Glyma.07G184300, Glyma.15G223600, Glyma.04G037900, Glyma.09G166900, Glyma.11G146300, Glyma.15G275200, Glyma.15G030500, Glyma.07G211000, Glyma.15G083800, Glyma.13G095600, Glyma.10G020300, Glyma.04G200400, Glyma.02G151200, Glyma.10G021600, Glyma.04G119000, Glyma.02G130300, Glyma.03G217100, Glyma.10G228800, Glyma.12G211400, Glyma.09G197100,
Glyma.08G200800, Glyma.09G221800, Glyma.11G232000, Glyma.16G012600, Glyma.06G262900, Glyma.05G183600, Glyma.10G237200, Glyma.10G120400, Glyma.20G153400, Glyma.04G157100, Glyma.10G094200, Glyma.19G051300, Glyma.13G287500, Glyma.04G187900, Glyma.10G007300, Glyma.20G175200, Glyma.07G196300, Glyma.13G289800, Glyma.08G244900, Glyma.14G109300, Glyma.12G046000, Glyma.03G221200, Glyma.20G105100, Glyma.07G227500, Glyma.16G200800,
Glyma.02G102400, Glyma.03G059000, Glyma.04G125300, Glyma.06G316500, Glyma.03G044500, Glyma.02G145200, Glyma.03G023000, Glyma.06G024800, Glyma.12G168300, Glyma.08G140200, Glyma.11G138900, Glyma.08G057400, Glyma.16G144700, Glyma.13G322500, Glyma.20G123000, Glyma.16G200500, Glyma.20G239000, Glyma.04G019400, Glyma.20G162200, Glyma.03G050400, Glyma.06G313800, Glyma.13G254700, Glyma.02G041300, Glyma.19G174600, Glyma.07G030900,
Glyma.14G157000, Glyma.13G215300, Glyma.10G224300, Glyma.13G168100, Glyma.10G048600, Glyma.10G185400, Glyma.04G147300, Glyma.09G161300, Glyma.05G137200, Glyma.10G206400, Glyma.09G027300, Glyma.10G062800, Glyma.02G050400, Glyma.05G009400, Glyma.12G176600, Glyma.18G300100, Glyma.09G282800, Glyma.18G003700, Glyma.03G043900, Glyma.02G282000, Glyma.12G164900, Glyma.11G172000, Glyma.13G205600, Glyma.02G213300, Glyma.07G058800,
Glyma.10G252600, Glyma.04G093600, Glyma.11G193200, Glyma.16G207200, Glyma.20G249700, Glyma.06G166600, Glyma.16G128100, Glyma.16G019900, Glyma.12G187800, Glyma.16G172000, Glyma.08G154600, Glyma.20G160800, Glyma.19G059700, Glyma.13G138700, Glyma.20G225400, Glyma.06G308000, Glyma.20G039900, Glyma.01G144300, Glyma.03G122700, Glyma.05G180000, Glyma.04G047900, Glyma.17G178100, Glyma.08G190300, Glyma.11G229500, Glyma.08G142300,
Glyma.09G211500, Glyma.09G036200, Glyma.12G162400, Glyma.20G205500, Glyma.01G239600, Glyma.07G045900, Glyma.11G104600, Glyma.12G035100, Glyma.01G191000, Glyma.04G114600, Glyma.17G178200, Glyma.20G114200, Glyma.02G198200, Glyma.07G088300, Glyma.11G076500, Glyma.05G149200, Glyma.10G022300, Glyma.01G177100, Glyma.20G189600, Glyma.12G213000, Glyma.12G104700, Glyma.17G211000, Glyma.16G199700, Glyma.12G101700, Glyma.19G199700,
Glyma.15G029000, Glyma.02G275400, Glyma.17G213500, Glyma.13G149300, Glyma.07G030800, Glyma.01G088400, Glyma.05G186100, Glyma.09G236300, Glyma.05G174500, Glyma.08G335600, Glyma.17G181600, Glyma.17G025200, Glyma.16G020500, Glyma.11G126200, Glyma.10G168800, Glyma.10G217900, Glyma.10G265300, Glyma.12G152600, Glyma.10G279200, Glyma.12G119300, Glyma.12G235100, Glyma.19G205400, Glyma.03G004700, Glyma.11G185600, Glyma.16G078700,
Glyma.20G142900, Glyma.04G242500, Glyma.13G207600, Glyma.17G170000, Glyma.17G251700, Glyma.16G144200, Glyma.18G176100, Glyma.16G160700, Glyma.11G148100, Glyma.08G054600, Glyma.12G200000, Glyma.06G086100, Glyma.18G014000, Glyma.U018300, Glyma.03G173700, Glyma.05G057100, Glyma.02G246600, Glyma.20G087000, Glyma.20G206600, Glyma.08G316400, Glyma.20G196300, Glyma.16G139100, Glyma.08G109200, Glyma.15G204900, Glyma.16G187800,
Glyma.18G101500, Glyma.11G244700, Glyma.05G135600, Glyma.01G152400, Glyma.12G048600, Glyma.20G074400, Glyma.15G246400, Glyma.11G138700, Glyma.09G236500, Glyma.08G074300, Glyma.04G193400, Glyma.11G052600, Glyma.07G131700, Glyma.01G244000, Glyma.06G079300, Glyma.18G233000, Glyma.14G077300, Glyma.03G115200, Glyma.18G149100, Glyma.13G291100, Glyma.17G131100, Glyma.20G199200, Glyma.15G064300, Glyma.06G312200, Glyma.13G174700,
Glyma.20G004200, Glyma.12G217700, Glyma.15G118500, Glyma.01G165100, Glyma.03G116800, Glyma.18G026800, Glyma.04G155900, Glyma.05G090700, Glyma.04G152500, Glyma.12G079600, Glyma.07G227900, Glyma.19G059100, Glyma.03G232600, Glyma.14G182000, Glyma.12G151000, Glyma.02G202100, Glyma.17G064300, Glyma.08G110500, Glyma.03G077300, Glyma.03G213800, Glyma.07G236800, Glyma.02G262100, Glyma.13G288100, Glyma.19G058900, Glyma.12G235700,
Glyma.18G224700, Glyma.02G152600, Glyma.08G168300, Glyma.20G241700, Glyma.08G360000, Glyma.16G046700, Glyma.02G067800, Glyma.13G125000, Glyma.10G198500, Glyma.18G023300, Glyma.04G084500, Glyma.12G110600, Glyma.08G296300, Glyma.06G050100, Glyma.01G076100, Glyma.16G095600, Glyma.10G126800, Glyma.17G197900, Glyma.02G012300, Glyma.17G070200, Glyma.03G082700, Glyma.20G111800, Glyma.11G132500, Glyma.08G297300, Glyma.11G126500,
Glyma.18G169700, Glyma.20G004600, Glyma.06G260100, Glyma.10G123300, Glyma.07G058900, Glyma.18G273900, Glyma.02G107500, Glyma.14G048400, Glyma.17G087500, Glyma.05G023200, Glyma.16G112800, Glyma.10G177600, Glyma.14G149700, Glyma.07G248000, Glyma.17G106700, Glyma.07G148400, Glyma.06G106000, Glyma.04G012300, Glyma.17G105000, Glyma.07G210300, Glyma.16G036400, Glyma.07G253400, Glyma.10G064300, Glyma.06G152700, Glyma.02G067400,
Glyma.09G180100, Glyma.18G293700, Glyma.08G091900, Glyma.09G020300, Glyma.20G006900, Glyma.03G171700, Glyma.18G223200, Glyma.10G013300, Glyma.18G012600, Glyma.19G043100, Glyma.14G074300, Glyma.19G086800, Glyma.12G035300, Glyma.06G132800, Glyma.18G207200, Glyma.01G039300, Glyma.10G087000, Glyma.17G195600, Glyma.13G114400, Glyma.06G249600, Glyma.10G136500, Glyma.05G159300, Glyma.02G083700, Glyma.07G124100, Glyma.03G054100,
Glyma.18G043300, Glyma.06G023500, Glyma.07G208300, Glyma.09G134500, Glyma.16G197300, Glyma.02G222300, Glyma.06G108300, Glyma.14G168600, Glyma.15G126800, Glyma.18G128100, Glyma.15G202000, Glyma.13G184700, Glyma.10G213600, Glyma.12G122400, Glyma.05G077400, Glyma.20G033100, Glyma.16G156300, Glyma.08G022900, Glyma.01G080200, Glyma.13G147200, Glyma.18G076200, Glyma.05G222200, Glyma.09G100000, Glyma.15G156100, Glyma.06G235900,
Glyma.03G029300, Glyma.17G142800, Glyma.05G209100, Glyma.20G022900, Glyma.09G193200, Glyma.03G020500, Glyma.12G099800, Glyma.07G032000, Glyma.04G151200, Glyma.08G197000, Glyma.12G009700, Glyma.07G094300, Glyma.05G236700, Glyma.18G152000, Glyma.19G207500, Glyma.15G070600, Glyma.12G055800, Glyma.09G254200, Glyma.09G241300, Glyma.13G282900, Glyma.04G145200, Glyma.17G104100, Glyma.09G260000, Glyma.02G297000, Glyma.10G156400,
Glyma.04G091600, Glyma.06G260000, Glyma.14G170200, Glyma.12G081500, Glyma.12G090100, Glyma.04G206400, Glyma.03G049000, Glyma.07G060000, Glyma.13G061800, Glyma.11G033600, Glyma.08G042200, Glyma.04G034600, Glyma.04G019700, Glyma.13G165400, Glyma.07G228500, Glyma.01G196000, Glyma.17G010100, Glyma.10G141600, Glyma.14G157900, Glyma.13G311900, Glyma.16G118700, Glyma.06G037300, Glyma.03G048400, Glyma.15G131900, Glyma.10G262400,
Glyma.12G135700, Glyma.10G031200, Glyma.19G072900, Glyma.17G091600, Glyma.09G203900, Glyma.03G117900, Glyma.11G168000, Glyma.02G130400, Glyma.19G187100, Glyma.05G021600, Glyma.02G224100, Glyma.06G267900, Glyma.17G070400, Glyma.07G268400, Glyma.U037200, Glyma.20G114100, Glyma.17G226900, Glyma.17G089200, Glyma.13G041100, Glyma.11G004600, Glyma.01G115900, Glyma.09G072000, Glyma.02G053300, Glyma.20G196900, Glyma.14G152700,
Glyma.08G279000, Glyma.11G026900, Glyma.14G099500, Glyma.20G110400, Glyma.20G067400, Glyma.04G158400, Glyma.18G176300, Glyma.10G091200, Glyma.10G256500, Glyma.09G128700, Glyma.08G022500, Glyma.20G037300, Glyma.10G032500, Glyma.07G091800, Glyma.09G000500, Glyma.13G372000, Glyma.19G067700, Glyma.08G223300, Glyma.16G222200, Glyma.07G238100, Glyma.01G223900, Glyma.09G126200, Glyma.18G009700, Glyma.15G272700, Glyma.01G231900,
Glyma.03G158100, Glyma.06G286800, Glyma.06G269000, Glyma.12G229100, Glyma.10G064900, Glyma.20G125900, Glyma.13G254200, Glyma.05G049700, Glyma.08G255200, Glyma.13G173600, Glyma.12G148600, Glyma.05G118500, Glyma.03G136200, Glyma.11G039800, Glyma.10G270200, Glyma.06G301600, Glyma.06G325300, Glyma.11G221500, Glyma.14G138500, Glyma.U000800, Glyma.12G066200, Glyma.08G136200, Glyma.19G221000, Glyma.07G180700, Glyma.20G202300,
Glyma.02G137000, Glyma.10G247600, Glyma.04G092900, Glyma.14G191500, Glyma.18G135600, Glyma.11G110200, Glyma.16G056600, Glyma.08G292800, Glyma.02G252900, Glyma.13G161300, Glyma.07G066300, Glyma.19G186700, Glyma.09G060600, Glyma.01G235000, Glyma.02G068200, Glyma.10G062300, Glyma.04G225800, Glyma.17G092800, Glyma.07G151400, Glyma.07G081900, Glyma.13G073000, Glyma.18G221300, Glyma.06G157400, Glyma.11G119800, Glyma.04G161100,
Glyma.05G245500, Glyma.02G049400, Glyma.18G080300, Glyma.09G061900, Glyma.10G267200, Glyma.19G017300, Glyma.12G093600, Glyma.04G206600, Glyma.16G213300, Glyma.08G151800, Glyma.10G112500, Glyma.13G148100, Glyma.14G122300, Glyma.10G072200, Glyma.03G125000, Glyma.05G039000, Glyma.04G076500, Glyma.17G048000, Glyma.16G108200, Glyma.10G107900, Glyma.16G141900, Glyma.09G094200, Glyma.01G044200, Glyma.07G138800, Glyma.18G296200,
Glyma.07G146200, Glyma.02G115600, Glyma.17G119700, Glyma.04G116200, Glyma.20G179500, Glyma.06G130900, Glyma.13G349600, Glyma.10G094000, Glyma.20G036100, Glyma.07G214900, Glyma.02G270900, Glyma.04G202200, Glyma.15G040900, Glyma.10G146000, Glyma.03G033600, Glyma.01G115300, Glyma.06G061800, Glyma.02G172100, Glyma.08G073600, Glyma.03G118400, Glyma.19G095900, Glyma.05G234900, Glyma.12G058200, Glyma.18G014100, Glyma.20G124600,
Glyma.11G035500, Glyma.11G035600, Glyma.05G086800, Glyma.20G146600, Glyma.18G228500, Glyma.05G064500, Glyma.19G149500, Glyma.01G094500, Glyma.12G140600, Glyma.19G036900, Glyma.02G164800, Glyma.14G151700, Glyma.20G142100, Glyma.14G002800, Glyma.17G207200, Glyma.16G003400, Glyma.09G086400, Glyma.08G337300, Glyma.19G065600, Glyma.01G142400, Glyma.17G018400, Glyma.01G023800, Glyma.17G079300, Glyma.14G212400, Glyma.01G072100,
Glyma.10G143800, Glyma.10G029000, Glyma.12G152300, Glyma.20G040400, Glyma.19G252200, Glyma.14G107100, Glyma.08G265400, Glyma.01G233500, Glyma.11G015400, Glyma.07G181900, Glyma.01G099100, Glyma.08G277500, Glyma.08G156500, Glyma.01G179100, Glyma.08G140800, Glyma.13G216900, Glyma.12G086200, Glyma.06G152300, Glyma.18G052900, Glyma.20G236600, Glyma.03G203300, Glyma.10G143900, Glyma.13G231200, Glyma.20G043600, Glyma.16G011100,
Glyma.16G032500, Glyma.13G147500, Glyma.04G010100, Glyma.19G198200, Glyma.01G231100, Glyma.18G182100, Glyma.10G106600, Glyma.12G118900, Glyma.13G256100, Glyma.12G041000, Glyma.18G298600, Glyma.17G200900, Glyma.12G143000, Glyma.20G157300, Glyma.01G203200, Glyma.04G161300, Glyma.19G216000, Glyma.16G221800, Glyma.04G157400, Glyma.10G018700, Glyma.16G109500, Glyma.17G195800, Glyma.03G172500, Glyma.11G023900, Glyma.02G099600,
Glyma.17G247500, Glyma.03G102000, Glyma.14G188300, Glyma.15G113600, Glyma.13G040700, Glyma.04G045000, Glyma.09G008000, Glyma.11G036300, Glyma.06G011800, Glyma.05G093200, Glyma.07G026200, Glyma.06G244600, Glyma.19G214900, Glyma.18G243900, Glyma.06G315600, Glyma.03G051900, Glyma.11G020600, Glyma.11G078700, Glyma.13G255800, Glyma.08G262100, Glyma.08G302400, Glyma.19G088400, Glyma.08G284100, Glyma.20G184200, Glyma.13G324400,
Glyma.13G103100, Glyma.17G003100, Glyma.20G152900, Glyma.14G052600, Glyma.11G194900, Glyma.03G059400, Glyma.08G344000, Glyma.15G265700, Glyma.17G098200, Glyma.04G154400, Glyma.12G158100, Glyma.13G246600, Glyma.U000900, Glyma.01G099200, Glyma.19G000800, Glyma.13G321300, Glyma.08G328400, Glyma.15G189600, Glyma.02G098900, Glyma.03G233000, Glyma.15G236100, Glyma.17G065400, Glyma.03G047100, Glyma.12G153300, Glyma.20G081400,
Glyma.09G175500, Glyma.03G042700, Glyma.17G023000, Glyma.11G252100, Glyma.11G244300, Glyma.14G088300, Glyma.14G096400, Glyma.12G186500, Glyma.20G102600, Glyma.14G091300, Glyma.18G299300, Glyma.18G062800, Glyma.09G036500, Glyma.04G173900, Glyma.04G173200, Glyma.07G120300, Glyma.05G231000, Glyma.13G248900, Glyma.02G271400, Glyma.17G159200, Glyma.15G029800, Glyma.05G053100, Glyma.10G030100, Glyma.05G066300, Glyma.05G197100,
Glyma.12G141700, Glyma.18G221600, Glyma.20G028600, Glyma.18G144100, Glyma.15G016000, Glyma.19G115700, Glyma.18G185600, Glyma.16G010600, Glyma.03G146700, Glyma.17G160100, Glyma.19G219100, Glyma.04G250700, Glyma.07G187500, Glyma.13G267800, Glyma.14G176100, Glyma.04G169100, Glyma.09G147400, Glyma.14G177600, Glyma.16G082900, Glyma.12G153700, Glyma.19G076700, Glyma.19G150200, Glyma.03G124600, Glyma.06G120100, Glyma.18G281100,
Glyma.13G142400, Glyma.16G057000, Glyma.08G173300, Glyma.05G194400, Glyma.13G191600, Glyma.19G053200, Glyma.11G151900, Glyma.08G175300, Glyma.17G112300, Glyma.19G218900, Glyma.01G028900, Glyma.09G210100, Glyma.02G181900, Glyma.12G051900, Glyma.17G189000, Glyma.02G154100, Glyma.20G067600, Glyma.01G241500, Glyma.17G036600, Glyma.20G131600, Glyma.19G108700, Glyma.13G056400, Glyma.08G189700, Glyma.08G249000, Glyma.14G129800,
Glyma.13G141400, Glyma.10G047800, Glyma.18G138600, Glyma.09G263600, Glyma.14G135000, Glyma.15G086000, Glyma.05G071100, Glyma.02G097000, Glyma.01G156600, Glyma.15G252000, Glyma.05G181000, Glyma.20G224500, Glyma.11G145200, Glyma.05G035800, Glyma.12G230200, Glyma.12G036600, Glyma.13G080600, Glyma.04G167700, Glyma.08G348200, Glyma.19G242800, Glyma.03G126100, Glyma.09G169700, Glyma.05G058800, Glyma.18G067500, Glyma.19G161300,
Glyma.05G157600, Glyma.11G228600, Glyma.10G060300, Glyma.07G166200, Glyma.18G057800, Glyma.14G062800, Glyma.07G188800, Glyma.07G090900, Glyma.20G058900, Glyma.U024900, Glyma.20G094400, Glyma.01G168800, Glyma.08G106500, Glyma.17G248300, Glyma.08G175700, Glyma.14G123400, Glyma.09G239300, Glyma.18G130600, Glyma.15G081000, Glyma.20G044600, Glyma.08G102800, Glyma.20G140800, Glyma.06G137100, Glyma.18G119900, Glyma.09G057700,
Glyma.20G167700, Glyma.06G262500, Glyma.10G226700, Glyma.08G187200, Glyma.18G126000, Glyma.08G281500, Glyma.14G158100, Glyma.07G236600, Glyma.06G022800, Glyma.18G230100, Glyma.20G147700, Glyma.04G058900, Glyma.18G232900, Glyma.02G171100, Glyma.01G038000, Glyma.02G173200, Glyma.17G039100, Glyma.01G100700, Glyma.08G048300, Glyma.U002700, Glyma.15G158900, Glyma.03G222000, Glyma.03G155600, Glyma.04G180000, Glyma.20G097300,
Glyma.09G096900, Glyma.13G150400, Glyma.20G004100, Glyma.12G108700, Glyma.10G094700, Glyma.09G149500, Glyma.01G019800, Glyma.20G032200, Glyma.14G159400, Glyma.12G099600, Glyma.15G171800, Glyma.01G188300, Glyma.03G253500, Glyma.07G271300, Glyma.04G074200, Glyma.19G132100, Glyma.15G205900, Glyma.02G027300, Glyma.13G085000, Glyma.18G089600, Glyma.14G111800, Glyma.18G274800, Glyma.14G126500, Glyma.13G123500, Glyma.19G090900,
Glyma.08G190200, Glyma.05G006700, Glyma.19G020400, Glyma.04G221400, Glyma.06G093600, Glyma.19G002400, Glyma.15G180600, Glyma.16G222100, Glyma.20G078300, Glyma.13G231500, Glyma.03G032400, Glyma.19G088500, Glyma.19G068200, Glyma.10G246300, Glyma.06G164600, Glyma.11G092800, Glyma.11G061300, Glyma.04G046700, Glyma.16G221500, Glyma.09G079300, Glyma.12G101600, Glyma.08G247200, Glyma.16G027800, Glyma.07G222300, Glyma.18G263600,
Glyma.18G276800, Glyma.19G199800, Glyma.07G053000, Glyma.04G196900, Glyma.04G153300, Glyma.16G056300, Glyma.06G245300, Glyma.12G162500, Glyma.20G239200, Glyma.01G224100, Glyma.05G084700, Glyma.13G169200, Glyma.17G137100, Glyma.15G064000, Glyma.04G015600, Glyma.06G011600, Glyma.19G058800, Glyma.03G041700, Glyma.20G013800, Glyma.13G028700, Glyma.12G211300, Glyma.11G222600, Glyma.10G022700, Glyma.19G248500, Glyma.U039800,
Glyma.16G090500, Glyma.07G193900, Glyma.09G041500, Glyma.02G188400, Glyma.10G009200, Glyma.04G090200, Glyma.02G285600, Glyma.08G263000, Glyma.12G169000, Glyma.14G020900, Glyma.04G190600, Glyma.14G211400, Glyma.20G123600, Glyma.05G073600, Glyma.19G239400, Glyma.06G168600, Glyma.18G285800, Glyma.20G128000, Glyma.09G152700, Glyma.13G356200, Glyma.02G052100, Glyma.14G184300, Glyma.13G343500, Glyma.15G276800, Glyma.15G206200,
Glyma.08G001200, Glyma.02G225300, Glyma.06G027700, Glyma.20G032700, Glyma.04G088600, Glyma.09G019700, Glyma.04G201700, Glyma.15G092000, Glyma.12G047300, Glyma.05G176400, Glyma.13G324700, Glyma.07G169500, Glyma.13G220000, Glyma.07G179800, Glyma.09G098900, Glyma.13G044000, Glyma.03G044000, Glyma.03G053500, Glyma.U002900, Glyma.15G233300, Glyma.06G041200, Glyma.15G102700, Glyma.20G068100, Glyma.19G113300, Glyma.09G237100,
Glyma.11G192700, Glyma.02G308300, Glyma.19G105100, Glyma.02G233500, Glyma.20G241600, Glyma.02G163700, Glyma.02G274800, Glyma.14G174800, Glyma.07G051100, Glyma.03G034700, Glyma.02G162800, Glyma.10G167500, Glyma.12G077500, Glyma.11G160300, Glyma.13G045100, Glyma.14G049700, Glyma.09G150400, Glyma.01G164300, Glyma.01G145700, Glyma.18G273100, Glyma.10G163100, Glyma.14G103400, Glyma.12G239900, Glyma.05G195300, Glyma.19G073600,
Glyma.05G173900, Glyma.05G166600, Glyma.20G019600, Glyma.12G105700, Glyma.14G047600, Glyma.14G147800, Glyma.19G241700, Glyma.06G190100, Glyma.05G061900, Glyma.19G091400, Glyma.16G197600, Glyma.20G179400, Glyma.14G190200, Glyma.14G051300, Glyma.05G085700, Glyma.13G105200, Glyma.15G070400, Glyma.04G150900, Glyma.08G075100, Glyma.11G194700, Glyma.U022500, Glyma.10G111300, Glyma.07G180100, Glyma.13G227000, Glyma.18G220600,
Glyma.18G298300, Glyma.04G228500, Glyma.13G190600, Glyma.09G004200, Glyma.17G135900, Glyma.17G145400, Glyma.18G155000, Glyma.11G228100, Glyma.20G070300, Glyma.16G100400, Glyma.04G075600, Glyma.08G086300, Glyma.18G039600, Glyma.19G087600, Glyma.20G103100, Glyma.02G184700, Glyma.15G012700, Glyma.04G065500, Glyma.07G037600, Glyma.19G020900
